Organism: Daucus carota
Source: MapMan bin assignment (PLAZA 5.0)

Genes assigned to this bin (1):
- DCAR_019767

MapMan bin: Cytoskeleton organisation > microtubular network > Kinesin microtubule-based motor protein activities > motor protein (Kinesin-6)
Identifier: 20.1.3.5
Parent bin: Cytoskeleton organisation > microtubular network > Kinesin microtubule-based motor protein activities
